Thiamine metabolism - Brassica rapa (field mustard)
KEGG pathway brp00730
Organism: Brassica rapa (field mustard) (Eukaryotes > Plants > Eudicots > Mustard family)
Genes are placed on KEGG's reference pathway by orthology. The organism may not use every step.
Class: Metabolism > Metabolism of cofactors and vitamins

Thiamine biosynthesis, plants, AIR (+ NAD+) => TMP/thiamine/TPP (module M00897, complete in this genome):
1. Glycine + NAD+ => ADP-5-ethyl-4-methylthiazole-2-carboxylate. NAD+ + Glycine + [Protein]-L-cysteine <=> ADP-5-ethyl-4-methylthiazole-2-carboxylate + Nicotinamide + [Protein]-dehydroalanine + 3 H2O (R10685, EC 2.4.2.60). Catalysed by cysteine-dependent adenosine diphosphate thiazole synthase: 103844930, 103857026, 103851941.
2. ADP-5-ethyl-4-methylthiazole-2-carboxylate => 2-(2-Carboxy-4-methylthiazol-5-yl)ethyl phosphate. Reaction R10711. No gene is listed for this step.
3. New starting compound: Aminoimidazole ribotide => 4-Amino-2-methyl-5-(phosphooxymethyl)pyrimidine. Aminoimidazole ribotide + S-Adenosyl-L-methionine <=> 4-Amino-2-methyl-5-(phosphooxymethyl)pyrimidine + 5'-Deoxyadenosine + L-Methionine + Formate + CO (R03472, EC 4.1.99.17). Catalysed by phosphomethylpyrimidine synthase: 103868019.
4. 4-Amino-2-methyl-5-(phosphooxymethyl)pyrimidine => 4-Amino-5-hydroxymethyl-2-methylpyrimidine diphosphate. ATP + 4-Amino-2-methyl-5-(phosphooxymethyl)pyrimidine <=> ADP + 4-Amino-5-hydroxymethyl-2-methylpyrimidine diphosphate (R04509, EC 2.7.4.7). Catalysed by hydroxymethylpyrimidine kinase / phosphomethylpyrimidine kinase / thiamine-phosphate diphosphorylase: 103840813.
5. 4-Amino-5-hydroxymethyl-2-methylpyrimidine diphosphate + 2-(2-Carboxy-4-methylthiazol-5-yl)ethyl phosphate => Thiamin monophosphate. 4-Amino-5-hydroxymethyl-2-methylpyrimidine diphosphate + 2-(2-Carboxy-4-methylthiazol-5-yl)ethyl phosphate <=> Thiamin monophosphate + Diphosphate + CO2 (R10712, EC 2.5.1.3). Catalysed by hydroxymethylpyrimidine kinase / phosphomethylpyrimidine kinase / thiamine-phosphate diphosphorylase: 103840813.
6. Thiamin monophosphate => Thiamine. Thiamin monophosphate + H2O <=> Thiamine + Orthophosphate (R02135, EC 3.1.3.100). Catalysed by ribosome biogenesis GTPase / thiamine phosphate phosphatase: 103831170; thiamine phosphate phosphatase / amino-HMP aminohydrolase: 103833758.
7. Thiamine => Thiamin diphosphate. ATP + Thiamine <=> AMP + Thiamin diphosphate (R00619, EC 2.7.6.2). Catalysed by thiamine pyrophosphokinase: 103844552, 103836640.

Thiamine salvage pathway, HMP/HET => TMP (module M00899, complete in this genome):
1. 5-(2-Hydroxyethyl)-4-methylthiazole => 4-Methyl-5-(2-phosphooxyethyl)thiazole. ATP + 5-(2-Hydroxyethyl)-4-methylthiazole <=> ADP + 4-Methyl-5-(2-phosphooxyethyl)thiazole (R04448, EC 2.7.1.50). Catalysed by hydroxyethylthiazole kinase: 103828666.
2. New starting compound: 4-Amino-5-hydroxymethyl-2-methylpyrimidine => 4-Amino-2-methyl-5-(phosphooxymethyl)pyrimidine. ATP + 4-Amino-5-hydroxymethyl-2-methylpyrimidine <=> ADP + 4-Amino-2-methyl-5-(phosphooxymethyl)pyrimidine (R03471, EC 2.7.1.49). Catalysed by hydroxymethylpyrimidine kinase / phosphomethylpyrimidine kinase / thiamine-phosphate diphosphorylase: 103840813.
3. 4-Amino-2-methyl-5-(phosphooxymethyl)pyrimidine => 4-Amino-5-hydroxymethyl-2-methylpyrimidine diphosphate. Reaction R04509 (103840813), as in step 4 of module M00897.
4. 4-Amino-5-hydroxymethyl-2-methylpyrimidine diphosphate + 4-Methyl-5-(2-phosphooxyethyl)thiazole => Thiamin monophosphate. 4-Amino-5-hydroxymethyl-2-methylpyrimidine diphosphate + 4-Methyl-5-(2-phosphooxyethyl)thiazole <=> Diphosphate + Thiamin monophosphate (R03223, EC 2.5.1.3). Catalysed by hydroxymethylpyrimidine kinase / phosphomethylpyrimidine kinase / thiamine-phosphate diphosphorylase: 103840813.

Further reactions:
Thiamin diphosphate => Thiamin monophosphate. Thiamin diphosphate + H2O <=> Thiamin monophosphate + Orthophosphate (R00615, EC 3.6.1.-). Catalysed by ribosome biogenesis GTPase / thiamine phosphate phosphatase: 103831170.
Thiamin diphosphate => Thiamin triphosphate. Thiamin diphosphate + ADP <=> Thiamin triphosphate + AMP (R11319, EC 2.7.4.3). Catalysed by adenylate kinase: 103873752, 103874909, 103833738, 103837231, 103837467, 103858887, 103858450, 103857670, 103865584, 103867057.
N-Formyl-4-amino-5-aminomethyl-2-methylpyrimidine => 4-Amino-5-aminomethyl-2-methylpyrimidine. N-Formyl-4-amino-5-aminomethyl-2-methylpyrimidine + H2O <=> 4-Amino-5-aminomethyl-2-methylpyrimidine + Formate (R11313, EC 3.5.1.-). Catalysed by formylaminopyrimidine deformylase / aminopyrimidine aminohydrolase: 103859690.
4-Amino-5-aminomethyl-2-methylpyrimidine => 4-Amino-5-hydroxymethyl-2-methylpyrimidine. 4-Amino-5-aminomethyl-2-methylpyrimidine + H2O <=> 4-Amino-5-hydroxymethyl-2-methylpyrimidine + Ammonia (R09993, EC 3.5.99.-). Catalysed by formylaminopyrimidine deformylase / aminopyrimidine aminohydrolase: 103859690; thiamine phosphate phosphatase / amino-HMP aminohydrolase: 103833758.
D-Glyceraldehyde 3-phosphate + Pyruvate => 1-Deoxy-D-xylulose 5-phosphate. Pyruvate + D-Glyceraldehyde 3-phosphate <=> 1-Deoxy-D-xylulose 5-phosphate + CO2 (R05636, EC 2.2.1.7). Catalysed by 1-deoxy-D-xylulose-5-phosphate synthase: 103846726, 103860788, 103870527, 103859911.
[Enzyme]-cysteine + L-Cysteine => [Enzyme]-S-sulfanylcysteine. [Enzyme]-cysteine + L-Cysteine <=> [Enzyme]-S-sulfanylcysteine + L-Alanine (R07460, EC 2.8.1.7). Catalysed by cysteine desulfurase: 103837592, 103874011.

Modules complete in this genome:
Thiamine biosynthesis, plants, AIR (+ NAD+) => TMP/thiamine/TPP (M00897)
Thiamine salvage pathway, HMP/HET => TMP (M00899)
